RNA processing > pre-mRNA splicing > U2-type-intron-specific major spliceosome > U1 small nuclear ribonucleoprotein particle (snRNP) > accessory protein activities > pre-mRNA-processing protein (LUC7)
Triticum dicoccoides, MapMan bin assignment (PLAZA 5.0)

Identifier: 16.2.1.1.5.2
Parent bin: RNA processing > pre-mRNA splicing > U2-type-intron-specific major spliceosome > U1 small nuclear ribonucleoprotein particle (snRNP) > accessory protein activities

Genes assigned to this bin (6):
LOC119287454, LOC119312795, LOC119313061, LOC119336880, LOC119317058, LOC119323884
